L-arginine degradation via ADI pathway in Adlercreutzia mucosicola

Class: Amino-acid degradation. Proteins placed by automatic annotation (unreviewed entries).

Sub-pathway: carbamoyl phosphate from L-arginine
Step 1 of 2: arginine deiminase (EC 3.5.3.6). Genes: arcA (GKZ27_08440, A0A6N8JRP0), arcA (GKZ27_11500, A0A6N8JS57)
  L-arginine + H2O = L-citrulline + NH4(+) [RHEA:19597]
